Fatty Acid Degradation in Halobacillus mangrovi KTB 131
Subsystem of EMBL GEMs Halobacillus mangrovi KTB 131, a genome-scale metabolic model of Halobacillus mangrovi KTB 131. It holds 3 reactions and 9 genes.
The model file names no subsystems; reactions are grouped by the subsystem or pathway that their identifiers have in BiGG, VMH, KEGG or MetaCyc, so a group may be only a fragment of its pathway.

- Crotonoyl-CoA + H+ + NADH => Butanoyl-CoA + NAD+ in the cytosol. Acyl-CoA dehydrogenase (butanoyl-CoA) (EC 1.3.99.2), encoded by WP_085028189.1 or WP_085028191.1 or WP_085029139.1 or WP_085029838.1 or WP_085031475.1.
- H+ + Trans-Hex-2-enoyl-CoA + NADH => Hexanoyl-CoA (n-C6:0CoA) + NAD+ in the cytosol. Acyl-CoA dehydrogenase (hexanoyl-CoA) (EC 1.3.1.44), encoded by WP_085028189.1 or WP_085028191.1.
- ATP + CoA + Tetradecanoate (n-C14:0) => AMP + Diphosphate + Tetradecanoyl-CoA (n-C14:0CoA) in the cytosol. Fatty acid  CoA ligase  tetradecanoate, encoded by WP_085029335.1 or WP_085029829.1 or WP_085029837.1 or WP_085030538.1.